Target: LINGO1
Organism: Homo sapiens
Evidence: text mining, prediction, high-throughput screens or automatic expansion of pathway diagrams; not curated as such by hand
Identifier: Q96FE5
Protein name: Leucine-rich repeat and immunoglobulin-like domain-containing nogo receptor-interacting protein 1

Text-mined or predicted regulation:
1. CUX1 (Homeobox protein cut-like 1) induces transcription of LINGO1 [ExTRI; PMID 20659559]
2. CUX1 (Protein CASP) induces transcription of LINGO1 [ExTRI; PMID 20659559]
3. Transcription factors without a cited paper, each regulates transcription of LINGO1: ADNP, ATF1, CBX2, CTCFL, E2F6, FOXP2, GFI1B, HIF1A, HINFP, HSF1, IKZF1, KLF9, MAX, MBD2, MBD3, MEIS2, MYCN, NANOG, NEUROD1, NFE2L2, NME2, PBX2, PKNOX1, POU5F1, REST, RFX5, SMAD1, USF1, ZBTB7A, ZKSCAN1, ZNF143, ZNF24, ZNF92 [ReMap, DoRothEA confidence D]; CEBPA, EGR1, FOS, FOXA1, FOXP1, GATA3, HNF4A, STAT1 [PAZAR, DoRothEA confidence D]; CTCF, ZNF263 [ENCODE-proximal, PAZAR, ReMap, DoRothEA confidence B]; MITF, PRDM14, TFAP2C [PAZAR, ReMap, DoRothEA confidence B]; NR2F1 [ARACNe-GTEx, ReMap, DoRothEA confidence C]